Purine nucleoside salvage in Pyrenophora teres f. teres 0-1

Class: Purine metabolism. Proteins placed by automatic annotation (unreviewed entries).

Member: purine-nucleoside phosphorylase (EC 2.4.2.1). Genes: PTT_04392 (E3REF9)
  a purine D-ribonucleoside + phosphate = a purine nucleobase + alpha-D-ribose 1-phosphate [RHEA:19805]
